Organism: Teredinibacter turnerae T7901, genome GCF_000023025.1 (Gammaproteobacteria); 5 of 6 orthologous groups of one pathway present.

- GlnA, Glutamine synthetase (COG0174; EC 6.3.1.2): TERTU_RS19625 (WP_015819091.1, 468 aa)
- GltB1, Glutamate synthase domain 1 (COG0067; EC 1.4.1.13): TERTU_RS03295 (WP_015819496.1, 1535 aa), TERTU_RS15850 (WP_015820346.1, 1481 aa)
- GltB2, Glutamate synthase domain 2 (COG0069; EC 1.4.1.13): TERTU_RS03295 (WP_015819496.1, 1535 aa), TERTU_RS15850 (WP_015820346.1, 1481 aa)
- GltB3, Glutamate synthase domain 3 (COG0070; EC 1.4.1.13): TERTU_RS03295 (WP_015819496.1, 1535 aa), TERTU_RS15850 (WP_015820346.1, 1481 aa)
- GltD, NADPH-dependent glutamate synthase small chain (COG0493; EC 1.4.1.13): TERTU_RS03300 (WP_015819695.1, 490 aa), TERTU_RS15480 (WP_015819933.1, 542 aa), TERTU_RS15845 (WP_015817324.1, 472 aa)
Not found in this genome: GdhA (COG0334)

Pathway or system: Glutamine biosynthesis.
